Hydrogen sulfide biosynthesis in Denitrobaculum tricleocarpae

Class: Sulfur metabolism. Proteins placed by automatic annotation (unreviewed entries).

Sub-pathway: sulfite from sulfate
Step 1 of 3: sulfate adenylyltransferase (EC 2.7.7.4). Genes: cysD (FKG95_19350, A0A545TKG8)
  sulfate + ATP + H(+) = adenosine 5'-phosphosulfate + diphosphate [RHEA:18133]
Step 1 of 3: sulfate adenylyltransferase (EC 2.7.7.4); adenylyl-sulfate kinase (EC 2.7.1.25). Genes: cysN (FKG95_19355, A0A545TKG9)
  sulfate + ATP + H(+) = adenosine 5'-phosphosulfate + diphosphate [RHEA:18133]
  adenosine 5'-phosphosulfate + ATP = 3'-phosphoadenylyl sulfate + ADP + H(+) [RHEA:24152]
